Organism: Mogibacterium timidum. Proteins placed by automatic annotation (unreviewed entries).

Sub-pathway: (S)-malate from fumarate
Step 1 of 1: fumarate hydratase (EC 4.2.1.2). Genes: fumC (HW270_00110, A0A7Y8VQ20)
  (S)-malate = fumarate + H2O [RHEA:12460]

Not placed at a step:
Other members. Genes: HW270_00650 (A0A7Y8VQ92)

Pathway: tricarboxylic acid cycle (carbohydrate metabolism) in Mogibacterium timidum.
